N-acetylneuraminate degradation in Niallia circulans

Class: Amino-sugar metabolism. Proteins placed by automatic annotation (unreviewed entries).

Sub-pathway: D-fructose 6-phosphate from N-acetylneuraminate
Step 3 of 5: N-acylglucosamine-6-phosphate 2-epimerase (EC 5.1.3.9). Genes: nanE (ABW02_22475, A0A0J1KYV3)
  an N-acyl-D-glucosamine 6-phosphate = an N-acyl-D-mannosamine 6-phosphate [RHEA:23932]
Step 5 of 5: glucosamine-6-phosphate deaminase (EC 3.5.99.6). Genes: nagB (ABW02_12135, A0A0J1IJJ7)
  alpha-D-glucosamine 6-phosphate + H2O = beta-D-fructose 6-phosphate + NH4(+) [RHEA:12172]
